Organism: Vitreoscilla filiformis. Proteins placed by automatic annotation (unreviewed entries).

Sub-pathway: L-ornithine and urea from L-arginine
Step 1 of 1: arginase (EC 3.5.3.1). Genes: VITFI_CDS1727 (A0A221KEU9)
  L-arginine + H2O = urea + L-ornithine [RHEA:20569]

Pathway: urea cycle (nitrogen metabolism) in Vitreoscilla filiformis.
